Organism: Spirodela polyrhiza. PlantSEED functional roles with their genes and reactions; genes were assigned by protein similarity to curated Arabidopsis enzymes.

Transketolase (EC 2.2.1.1)
  genes: Spipo0G0117900, Spipo1G0088800
  Glyceraldehyde3-phosphate + beta-D-Fructose 6-phosphate <=> D-Xylulose5-phosphate + D-Erythrose4-phosphate
  Glyceraldehyde3-phosphate + Sedoheptulose7-phosphate <=> ribose-5-phosphate + D-Xylulose5-phosphate
Ribose-phosphate pyrophosphokinase (EC 2.7.6.1)
  genes: Spipo14G0033100, Spipo16G0055600, Spipo30G0004000
  ATP + ribose-5-phosphate <=> AMP + H+ + PRPP
Gluconokinase (EC 2.7.1.12)
  genes: Spipo0G0015900
  ATP + GLCN <=> ADP + H+ + 6-Phospho-D-gluconate
6-phosphogluconate dehydrogenase, decarboxylating (EC 1.1.1.44)
  genes: Spipo12G0014100, Spipo0G0029400, Spipo9G0029100
  NADP + 6-Phospho-D-gluconate <=> NADPH + CO2 + D-Ribulose5-phosphate
  NAD + 6-Phospho-D-gluconate <=> NADH + CO2 + D-Ribulose5-phosphate
Ribulose-phosphate 3-epimerase (EC 5.1.3.1)
  genes: Spipo9G0062700, Spipo25G0001700
  D-Ribulose5-phosphate <=> D-Xylulose5-phosphate
Transaldolase (EC 2.2.1.2)
  genes: Spipo11G0033400, Spipo13G0022400
  Glyceraldehyde3-phosphate + Sedoheptulose7-phosphate <=> D-Erythrose4-phosphate + beta-D-Fructose 6-phosphate
Glucose-6-phosphate 1-dehydrogenase (EC 1.1.1.49)
  genes: Spipo4G0056800, Spipo9G0015300, Spipo20G0003700, Spipo3G0075400
  NADP + beta-D-Glucose 6-phosphate <=> NADPH + H+ + 6-phospho-D-glucono-1-5-lactone
6-phosphogluconolactonase (EC 3.1.1.31), eukaryotic type
  genes: Spipo11G0025100, Spipo2G0083200
  H2O + 6-phospho-D-glucono-1-5-lactone => H+ + 6-Phospho-D-gluconate
Ribose 5-phosphate isomerase A (EC 5.3.1.6)
  genes: Spipo3G0090700
  ribose-5-phosphate <=> D-Ribulose5-phosphate
Ribokinase (EC 2.7.1.12)
  genes: Spipo8G0063200
  ATP + beta-D-Ribofuranose <=> ADP + H+ + ribose-5-phosphate

PlantSEED subsystem: Pentose phosphate pathway.
Class: Central Carbon
MetaCyc pathways covered: pentose phosphate pathway (non-oxidative branch); pentose phosphate pathway (oxidative branch) I